MapMan bin: Vesicle trafficking > endocytic trafficking > ESCRT-mediated sorting > ESCRT-III complex
Species: Oropetium thomaeum
Database: MapMan bin assignment (PLAZA 5.0)
Identifier: 22.4.1.3
Parent bin: Vesicle trafficking > endocytic trafficking > ESCRT-mediated sorting
Child terms with annotated genes: Vesicle trafficking > endocytic trafficking > ESCRT-mediated sorting > ESCRT-III complex > component VPS20 (1); Vesicle trafficking > endocytic trafficking > ESCRT-mediated sorting > ESCRT-III complex > component VPS32/SNF7 (3); Vesicle trafficking > endocytic trafficking > ESCRT-mediated sorting > ESCRT-III complex > component VPS2/CHMP2 (3); Vesicle trafficking > endocytic trafficking > ESCRT-mediated sorting > ESCRT-III complex > component VPS24 (2); Vesicle trafficking > endocytic trafficking > ESCRT-mediated sorting > ESCRT-III complex > associated component VPS60 (2); Vesicle trafficking > endocytic trafficking > ESCRT-mediated sorting > ESCRT-III complex > associated component FREE1 (2); Vesicle trafficking > endocytic trafficking > ESCRT-mediated sorting > ESCRT-III complex > regulatory component PROS (1)

Vesicle trafficking > endocytic trafficking > ESCRT-mediated sorting > ESCRT-III complex > component VPS20 (1):
Ot_Chr1_g02657

Vesicle trafficking > endocytic trafficking > ESCRT-mediated sorting > ESCRT-III complex > component VPS32/SNF7 (3):
Ot_Chr2_g17475 Ot_Chr2_g22103 Ot_Chr9_g23344

Vesicle trafficking > endocytic trafficking > ESCRT-mediated sorting > ESCRT-III complex > component VPS2/CHMP2 (3):
Ot_Chr1_g19881, Ot_Chr4_gn35533, Ot_Chr7_g26448

Vesicle trafficking > endocytic trafficking > ESCRT-mediated sorting > ESCRT-III complex > component VPS24 (2):
Ot_Chr4_gn35363 Ot_Chr7_g13317

Vesicle trafficking > endocytic trafficking > ESCRT-mediated sorting > ESCRT-III complex > associated component VPS60 (2):
Ot_Chr3_gn34071, Ot_Chr5_g15214

Vesicle trafficking > endocytic trafficking > ESCRT-mediated sorting > ESCRT-III complex > associated component FREE1 (2):
Ot_Chr7_g16610, Ot_Un1_gn40763

Vesicle trafficking > endocytic trafficking > ESCRT-mediated sorting > ESCRT-III complex > regulatory component PROS (1):
Ot_Chr9_g23364
